MapMan bin: Protein modification > phosphorylation > protein serine/threonine phosphatase superfamily > PPM/PP2C Mn/Mg-dependent phosphatase families > clade I phosphatase
Species: Salvia bowleyana
Database: MapMan bin assignment (PLAZA 5.0)
Identifier: 18.4.25.2.9
Parent bin: Protein modification > phosphorylation > protein serine/threonine phosphatase superfamily > PPM/PP2C Mn/Mg-dependent phosphatase families

Genes assigned to this bin (1):
- SalBow7G0192
